# Pinene, camphor and geraniol degradation - Streptosporangium roseum
KEGG pathway sro00907
Organism: Streptosporangium roseum (Prokaryotes > Bacteria > Actinomycetota > Streptosporangium)
Projected from a reference pathway through KEGG orthologs, so not all of it need apply to this organism.
Class: Metabolism > Metabolism of terpenoids and polyketides

Reactions
3-Hydroxy-3-(4-methylpent-3-en-1-yl)glutaryl-CoA => 7-Methyl-3-oxo-6-octenoyl-CoA. 3-Hydroxy-3-(4-methylpent-3-en-1-yl)glutaryl-CoA <=> 7-Methyl-3-oxo-6-octenoyl-CoA + Acetate (R08090, EC 4.1.3.4). Catalysed by hydroxymethylglutaryl-CoA lyase: Sros_6411, Sros_6617.
7-Methyl-3-oxo-6-octenoyl-CoA => 5-Methylhex-4-enoyl-CoA. 7-Methyl-3-oxo-6-octenoyl-CoA + CoA <=> 5-Methylhex-4-enoyl-CoA + Acetyl-CoA (R08091, EC 2.3.1.16). Catalysed by acetyl-CoA acyltransferase: Sros_1054, Sros_2056, Sros_3621, Sros_6729, Sros_8201.
(2E)-5-Methylhexa-2,4-dienoyl-CoA => 3-Hydroxy-5-methylhex-4-enoyl-CoA. (2E)-5-Methylhexa-2,4-dienoyl-CoA + H2O <=> 3-Hydroxy-5-methylhex-4-enoyl-CoA (R08093, EC 4.2.1.17). Catalysed by enoyl-CoA hydratase: Sros_8123, Sros_8352.
5-Methyl-3-oxo-4-hexenoyl-CoA => 3-Methylcrotonyl-CoA. 5-Methyl-3-oxo-4-hexenoyl-CoA + CoA <=> 3-Methylcrotonyl-CoA + Acetyl-CoA (R08095, EC 2.3.1.16). Catalysed by acetyl-CoA acyltransferase: Sros_1054, Sros_2056, Sros_3621, Sros_6729, Sros_8201.
cis-2-Methyl-5-isopropylhexa-2,5-dienoyl-CoA => 3-Hydroxy-2,6-dimethyl-5-methylene-heptanoyl-CoA. cis-2-Methyl-5-isopropylhexa-2,5-dienoyl-CoA + H2O <=> 3-Hydroxy-2,6-dimethyl-5-methylene-heptanoyl-CoA (R06411, EC 4.2.1.17). Catalysed by enoyl-CoA hydratase: Sros_8123, Sros_8352.
trans-2-Methyl-5-isopropylhexa-2,5-dienoyl-CoA => 3-Hydroxy-2,6-dimethyl-5-methylene-heptanoyl-CoA. trans-2-Methyl-5-isopropylhexa-2,5-dienoyl-CoA + H2O <=> 3-Hydroxy-2,6-dimethyl-5-methylene-heptanoyl-CoA (R06412, EC 4.2.1.17). Catalysed by enoyl-CoA hydratase: Sros_8123, Sros_8352.
